Organism: Digitaria exilis
Source: MapMan bin assignment (PLAZA 5.0)

Genes assigned to this bin (2):
- Dexi7A01G0017220
- Dexi7B01G0017840

MapMan bin: RNA processing > organelle machinery > plastidial mRNA stabilisation > ribonucleoprotein (CP33b)
Identifier: 16.11.2.4
Parent bin: RNA processing > organelle machinery > plastidial mRNA stabilisation
